# Biosynthesis of type II polyketide products - Streptomyces xiamenensis
KEGG pathway sxi01057
Organism: Streptomyces xiamenensis (Prokaryotes > Bacteria > Actinomycetota > Streptomyces)
Projected from a reference pathway through KEGG orthologs, so not all of it need apply to this organism.
Class: Metabolism > Metabolism of terpenoids and polyketides

## Reactions
* 7,9,12-Octaketide intermediate 3 => Octaketide bicyclic intermediate. 7,9,12-Octaketide intermediate 3 <=> Octaketide bicyclic intermediate + H2O (R09305, EC 4.-.-.-). Catalysed by cyclase: SXIM_53910.
* 7,9,12-Decaketide intermediate 3 <=> UWM6 (R09340). Catalysed by cyclase: SXIM_35850.
* UWM6 <=> Rabelomycin (R09341). Catalysed by bifunctional hydroxylase/dehydrase: SXIM_36060.
* 2,3-Dehydro-UWM6 <=> Dehydrorabelomycin (R09343). Catalysed by bifunctional hydroxylase/dehydrase: SXIM_36060.
